# Protein modification > protein folding > protein folding catalyst (FKBP)

Organism: Magnolia biondii
Source: MapMan bin assignment (PLAZA 5.0)

Genes assigned to this bin (23):
- MBI15_g03642_MAGBIO
- MBI05_g05759_MAGBIO
- MBI14_g02853_MAGBIO
- MBI08_g39084_MAGBIO
- MBI11_g07397_MAGBIO
- MBI04_g22009_MAGBIO
- MBI02_g19395_MAGBIO
- MBI07_g06199_MAGBIO
- MBI14_g43080_MAGBIO
- MBI07_g06206_MAGBIO
- MBI02_g19401_MAGBIO
- MBI16_g37638_MAGBIO
- MBI12_g10759_MAGBIO
- MBI14_g04656_MAGBIO
- MBI09_g28984_MAGBIO
- MBI02_g14164_MAGBIO
- MBI13_g00893_MAGBIO
- MBI03_g16542_MAGBIO
- MBI18_g18634_MAGBIO
- MBI12_g30399_MAGBIO
- MBI09_g37060_MAGBIO
- MBI14_g17543_MAGBIO
- MBI04_g36328_MAGBIO

Identifier: 18.13.2
Parent bin: Protein modification > protein folding
